Pathway: Cobalamin transport and metabolism - Bdellovibrio bacteriovorus Tiberius
KEGG pathway bbat04980
Organism: Bdellovibrio bacteriovorus Tiberius (Prokaryotes > Bacteria > Bdellovibrionota > Bdellovibrio)
Projected from a reference pathway through KEGG orthologs, so not all of it need apply to this organism.
Class: Organismal Systems > Digestive system

## Interactions and regulation (reference wiring, genes placed by orthology)
- Bdt_1596 [MMAB] activates Cob(II)alamin by binding.

## Genes
- Bdt_1596: cobalamin adenosyltransferase [K00798; EC 2.5.1.17]
